Pathway: Lysine degradation - Moritella viscosa
KEGG pathway mvs00310
Organism: Moritella viscosa (Prokaryotes > Bacteria > other Gammaproteobacteria > Moritella)
Derived from the reference map by orthology, which does not show that the pathway is active here.
Class: Metabolism > Amino acid metabolism

## Reactions
* (S)-2-Hydroxyglutarate => 2-Oxoglutarate. (S)-2-Hydroxyglutarate + Quinone <=> 2-Oxoglutarate + Hydroquinone (R12217, EC 1.1.5.13). Catalysed by (S)-2-hydroxyglutarate dehydrogenase: MVIS_1196.
* Crotonoyl-CoA => (S)-3-Hydroxybutanoyl-CoA. (S)-3-Hydroxybutanoyl-CoA <=> Crotonoyl-CoA + H2O (R03026, EC 4.2.1.17). Catalysed by 3-hydroxyacyl-CoA dehydrogenase / enoyl-CoA hydratase / 3-hydroxybutyryl-CoA epimerase: fadJ (MVIS_1388), MVIS_2361; 3-hydroxyacyl-CoA dehydrogenase / enoyl-CoA hydratase / 3-hydroxybutyryl-CoA epimerase / enoyl-CoA isomerase: fadB (MVIS_4406).
* (S)-3-Hydroxybutanoyl-CoA <=> Acetoacetyl-CoA. (S)-3-Hydroxybutanoyl-CoA + NAD+ <=> Acetoacetyl-CoA + NADH + H+ (R01975, EC 1.1.1.35). Catalysed by 3-hydroxyacyl-CoA dehydrogenase / enoyl-CoA hydratase / 3-hydroxybutyryl-CoA epimerase: fadJ, MVIS_2361; 3-hydroxyacyl-CoA dehydrogenase / enoyl-CoA hydratase / 3-hydroxybutyryl-CoA epimerase / enoyl-CoA isomerase: fadB.
* Acetoacetyl-CoA => Acetyl-CoA. 2 Acetyl-CoA <=> CoA + Acetoacetyl-CoA (R00238, EC 2.3.1.9). Catalysed by acetyl-CoA C-acetyltransferase: MVIS_2073, MVIS_2362, MVIS_4356.
* L-Lysine <=> D-Lysine (R00460, EC 5.1.1.10). Catalysed by amino-acid racemase: MVIS_2520; amino-acid racemase: alr (MVIS_2349).
* L-2-Aminoadipate 6-semialdehyde <=> L-2-Aminoadipate (R13037). Catalysed by L-aminoadipate-semialdehyde dehydrogenase: MVIS_2508.
* [Dihydrolipoyllysine-residue succinyltransferase] S-glutaryldihydrolipoyllysine => Glutaryl-CoA. Glutaryl-CoA + Enzyme N6-(dihydrolipoyl)lysine <=> CoA + [Dihydrolipoyllysine-residue succinyltransferase] S-glutaryldihydrolipoyllysine (R02571, EC 2.3.1.61). Catalysed by 2-oxoglutarate dehydrogenase E2 component (dihydrolipoamide succinyltransferase): sucB (MVIS_1976).
* Enzyme N6-(dihydrolipoyl)lysine => Enzyme N6-(lipoyl)lysine. Enzyme N6-(dihydrolipoyl)lysine + NAD+ <=> Enzyme N6-(lipoyl)lysine + NADH + H+ (R07618, EC 1.8.1.4). Catalysed by dihydrolipoyl dehydrogenase: MVIS_1211, lpdA (MVIS_4162).
* L-Lysine => Cadaverine. L-Lysine <=> Cadaverine + CO2 (R00462, EC 4.1.1.18). Catalysed by lysine decarboxylase: cadA (MVIS_4400).
